Organism: Plasmodium ovale. Proteins placed by automatic annotation (unreviewed entries).

Sub-pathway: 4-aminobenzoate from chorismate
Step 1 of 2: aminodeoxychorismate synthase (EC 2.6.1.85). Genes: pBAS (POCGH01_07029800, A0A1D3U822)
  chorismate + L-glutamine = 4-amino-4-deoxychorismate + L-glutamate [RHEA:11672]

Sub-pathway: 5,6,7,8-tetrahydrofolate from 7,8-dihydrofolate
Step 1 of 1: thymidylate synthase (EC 2.1.1.45). Genes: DHFR-TS (D2CLW4), E2CT70, DHFR-TS (POCGH01_05028400, A0A1D3KY64)
  dUMP + (6R)-5,10-methylene-5,6,7,8-tetrahydrofolate = 7,8-dihydrofolate + dTMP [RHEA:12104]

Pathway: tetrahydrofolate biosynthesis (cofactor biosynthesis) in Plasmodium ovale.
